Hydrogen sulfide biosynthesis in Pyricularia oryzae 70-15

Class: Sulfur metabolism. Proteins placed by automatic annotation (unreviewed entries).

Sub-pathway: sulfite from sulfate
Step 1 of 3: sulfate adenylyltransferase (EC 2.7.7.4); adenylyl-sulfate kinase (EC 2.7.1.25). Genes: MET3 (MGG_15027, G4NJI5)
  sulfate + ATP + H(+) = adenosine 5'-phosphosulfate + diphosphate [RHEA:18133]
  adenosine 5'-phosphosulfate + ATP = 3'-phosphoadenylyl sulfate + ADP + H(+) [RHEA:24152]
Step 2 of 3: adenylyl-sulfate kinase (EC 2.7.1.25). Genes: MGG_06348 (G4N7W0)
  adenosine 5'-phosphosulfate + ATP = 3'-phosphoadenylyl sulfate + ADP + H(+) [RHEA:24152]
